Organism: Myceligenerans xiligouense. Proteins placed by automatic annotation (unreviewed entries).

Sub-pathway: L-ectoine from L-aspartate 4-semialdehyde
Step 1 of 3: diaminobutyrate--2-oxoglutarate transaminase (EC 2.6.1.76). Genes: EDD34_2167 (A0A3N4YPY4)
  L-2,4-diaminobutanoate + 2-oxoglutarate = L-aspartate 4-semialdehyde + L-glutamate [RHEA:11160]
Step 2 of 3: diaminobutyrate acetyltransferase (EC 2.3.1.178). Genes: ectA (EDD34_2166, A0A3N4ZKR6)
  L-2,4-diaminobutanoate + acetyl-CoA = (2S)-4-acetamido-2-aminobutanoate + CoA + H(+) [RHEA:16901]
Step 3 of 3: ectoine synthase (EC 4.2.1.108). Genes: ectC (EDD34_2168, A0A3N4YN48)
  (2S)-4-acetamido-2-aminobutanoate = L-ectoine + H2O [RHEA:17281]

Pathway: ectoine biosynthesis (amine and polyamine biosynthesis) in Myceligenerans xiligouense.
